MapMan bin: RNA biosynthesis > organelle machinery > RNA polymerase activities > plastid-encoded RNA polymerase (PEP) complex > essential co-factor components > component PAP4/FSD3
Species: Eragrostis curvula
Database: MapMan bin assignment (PLAZA 5.0)
Identifier: 15.6.1.2.2.4
Parent bin: RNA biosynthesis > organelle machinery > RNA polymerase activities > plastid-encoded RNA polymerase (PEP) complex > essential co-factor components

Genes assigned to this bin (1):
- EJB05_46348
